LPS core biosynthesis in Mycobacterium gordonae

Class: Bacterial outer membrane biogenesis. Proteins placed by automatic annotation (unreviewed entries).

Other members. Genes: AWC08_05825 (A0A1X1VMD5)
